Organism: Elaeis guineensis
Source: MapMan bin assignment (PLAZA 5.0)

SWI-B complexes (4):
p5.00_sc00097_p0052, p5.00_sc00115_p0013, p5.00_sc00155_p0008, p5.00_sc00941_p0002

Plastid nucleoid-associated activities (2):
p5.00_sc00009_p0210, p5.00_sc00004_p0151

MapMan bin: Chromatin organisation > organelle machinery
Identifier: 12.6
Parent bin: Chromatin organisation
Child terms with annotated genes: Chromatin organisation > organelle machinery > SWI-B chromatin-remodeling complexes (4); Chromatin organisation > organelle machinery > plastid nucleoid-associated activities (2)
